Lipoprotein biosynthesis (diacylglyceryl transfer) in Rodentibacter genomosp. 1

Class: Protein modification. Proteins placed by automatic annotation (unreviewed entries).

Member: phosphatidylglycerol--prolipoprotein diacylglyceryl transferase (EC 2.5.1.145). Genes: lgt (BKK54_09610, A0A1V3J2M0)
  L-cysteinyl-[prolipoprotein] + a 1,2-diacyl-sn-glycero-3-phospho-(1'-sn-glycerol) = an S-1,2-diacyl-sn-glyceryl-L-cysteinyl-[prolipoprotein] + sn-glycerol 1-phosphate + H(+) [RHEA:56712]
